Organism: Arabidopsis thaliana
Source: MapMan bin assignment (Mercator4 X4, Ensembl Plants 39)

Genes assigned to this bin (1):
- AIR9 (Outer arm dynein light chain 1 protein)

MapMan bin: Cell cycle > cytokinesis > cell-plate formation > AIR9 cell plate maturation factor
Identifier: 13.4.2.4
Parent bin: Cell cycle > cytokinesis > cell-plate formation
